One subsystem of AGORA2 Enterococcus faecalis ERR2221228, a genome-scale metabolic model of Enterococcus faecalis ERR2221228, version 2.01: 12 reactions and 12 genes.

- 5-amino-1-(5-phospho-D-ribosyl)imidazole-4-carboxylate + proton => 5-amino-1-(5-phospho-D-ribosyl)imidazole + Carbon dioxide in the cytosol. 5aizc decarboxylase (EC 4.1.1.21), encoded by (ERR2221228.contigs.RAST.CDS.980 and (ERR2221228.contigs.RAST.CDS.2809 or ERR2221228.contigs.RAST.CDS.981)) or (ERR2221228.contigs.RAST.CDS.981 or ERR2221228.contigs.RAST.CDS.2809) or ERR2221228.contigs.RAST.CDS.980.
- Adenosine + Water + proton => Inosine + Ammonium in the cytosol. Adenosine Deaminase (EC 3.5.4.4), encoded by ERR2221228.contigs.RAST.CDS.1859.
- Inosine + hydrogenphosphate <=> Hypoxanthine + alpha-D-Ribose 1-phosphate in the cytosol. Purine-Nucleoside Phosphorylase (Inosine) (EC 2.4.2.1, 2.4.2.15), encoded by ERR2221228.contigs.RAST.CDS.1841 or ERR2221228.contigs.RAST.CDS.1840.
- Deoxyinosine + hydrogenphosphate <=> 2-Deoxy-D-ribose 1-phosphate + Hypoxanthine in the cytosol. Purine-Nucleoside Phosphorylase (Deoxyinosine) (EC 2.4.2.1, 2.4.2.4), encoded by ERR2221228.contigs.RAST.CDS.1841 or ERR2221228.contigs.RAST.CDS.1840.
- 2-deoxyadenosine + hydrogenphosphate <=> 2-Deoxy-D-ribose 1-phosphate + Adenine in the cytosol. Purine-Nucleoside Phosphorylase (Deoxyadenosine) (EC 2.4.2.1), encoded by ERR2221228.contigs.RAST.CDS.1841 or ERR2221228.contigs.RAST.CDS.1840.
- Deoxyguanosine + hydrogenphosphate <=> 2-Deoxy-D-ribose 1-phosphate + Guanine in the cytosol. Purine-Nucleoside Phosphorylase (Deoxyguanosine) (EC 2.4.2.1, 2.4.2.4), encoded by ERR2221228.contigs.RAST.CDS.1840 or ERR2221228.contigs.RAST.CDS.1841.
- Guanosine + hydrogenphosphate <=> Guanine + alpha-D-Ribose 1-phosphate in the cytosol. Purine-Nucleoside Phosphorylase (Guanosine) (EC 2.4.2.1, 2.4.2.15), encoded by ERR2221228.contigs.RAST.CDS.1840 or ERR2221228.contigs.RAST.CDS.1841.
- Adenosine + Water => Adenine + D-ribose in the cytosol. adenosine hydrolase (EC 3.2.2.8), encoded by ERR2221228.contigs.RAST.CDS.1923.
- Allantoin + Water => allantoate + proton in the cytosol. allantoinase (EC 3.5.2.5), encoded by ERR2221228.contigs.RAST.CDS.355.
- Water + IMP => Inosine + hydrogenphosphate in the cytosol. 5-Nucleotidase (IMP) (EC 3.1.3.5, 3.1.3.99), encoded by ERR2221228.contigs.RAST.CDS.504.
- 5-Phospho-alpha-D-ribose 1-diphosphate + Xanthine => Diphosphate + Xanthosine 5-phosphate in the cytosol. xanthine phosphoribosyltransferase (EC 2.4.2.22, 2.4.2.8), encoded by ERR2221228.contigs.RAST.CDS.1768 or ERR2221228.contigs.RAST.CDS.2807.
- Water + Nicotinamide adenine dinucleotide + Xanthine => proton + Nicotinamide adenine dinucleotide - reduced + Urate in the cytosol. Xanthine:NAD+ Oxidoreductase (EC 1.17.1.4), encoded by ERR2221228.contigs.RAST.CDS.2261 and unknown gene and ERR2221228.contigs.RAST.CDS.2261.

Subsystem: Purine catabolism